Organism: Trochodendron aralioides
Source: MapMan bin assignment (PLAZA 5.0)

Genes assigned to this bin (3):
- TAR624G0197
- TAR624G0287
- TAR624G1197

MapMan bin: Cytoskeleton organisation > plastid movement > actin stability co-factor (PMIR)
Identifier: 20.5.5
Parent bin: Cytoskeleton organisation > plastid movement
